Galactose metabolism - Stenotrophomonas lactitubi
KEGG pathway slab00052
Organism: Stenotrophomonas lactitubi (Prokaryotes > Bacteria > other Gammaproteobacteria > Stenotrophomonas)
The steps and any description are KEGG's general ones. This genome's genes are matched to them by orthology.
Only part of this genome's gene assignments is listed here.
Class: Metabolism > Carbohydrate metabolism

Reactions:
  UDP-alpha-D-galactose <=> UDP-glucose. UDP-glucose <=> UDP-alpha-D-galactose (R00291, EC 5.1.3.2). Catalysed by UDP-glucose 4-epimerase: galE (AB9L18_06230), galE (AB9L18_11575).
  D-Tagatose 1,6-bisphosphate <=> Glycerone phosphate + D-Glyceraldehyde 3-phosphate (R01069, EC 4.1.2.40). Catalysed by D-tagatose-1,6-bisphosphate aldolase subunit GatZ/KbaZ: AB9L18_00930.
  Sucrose => D-Glucose + D-Fructose. Sucrose + H2O <=> D-Fructose + D-Glucose (R00801, EC 3.2.1.20). Catalysed by alpha-glucosidase: AB9L18_15170, AB9L18_15180.
  D-Glucose 1-phosphate <=> UDP-glucose. UTP + D-Glucose 1-phosphate <=> Diphosphate + UDP-glucose (R00289, EC 2.7.7.9). Catalysed by UTP--glucose-1-phosphate uridylyltransferase: galU (AB9L18_11940).
